Organism: Mus musculus (translated from human by orthology)
Evidence: text mining, prediction, high-throughput screens or automatic expansion of pathway diagrams; not curated as such by hand

Text-mined or predicted regulation:
- Transcription factors without a cited paper, each regulates transcription of [this gene product]: Cebpa, Tfap2c [ARACNe-GTEx, PAZAR, DoRothEA confidence D]; Ctcf, Ets1, Fos, Foxp1, Znf263 [PAZAR, DoRothEA confidence D]; Egr1 [PAZAR, ReMap, DoRothEA confidence B]; Hmgn3, Neurod1, Prdm14, Sox9, Thap1, Zbtb7a, Zhx2 [ReMap, DoRothEA confidence D]; Rara [JASPAR, ReMap, DoRothEA confidence C]

Target: Sytl1
Identifier: A2AE94